Pathway: Acarbose and validamycin biosynthesis - Halothiobacillus diazotrophicus
KEGG pathway haz00525
Organism: Halothiobacillus diazotrophicus (Prokaryotes > Bacteria > other Gammaproteobacteria > Halothiobacillus)
Projected from a reference pathway through KEGG orthologs, so not all of it need apply to this organism.
Class: Metabolism > Biosynthesis of other secondary metabolites

Reactions
* D-Glucose 1-phosphate => dTDP-glucose. dTTP + D-Glucose 1-phosphate <=> Diphosphate + dTDP-glucose (R02328, EC 2.7.7.24). Catalysed by glucose-1-phosphate thymidylyltransferase: A9404_03665.
* dTDP-glucose => dTDP-4-oxo-6-deoxy-D-glucose. dTDP-glucose <=> dTDP-4-oxo-6-deoxy-D-glucose + H2O (R06513, EC 4.2.1.46). Catalysed by dTDP-glucose 4,6-dehydratase: A9404_03655.

Compounds on the reference map, across all species
D-Glucose 1-phosphate; dTDP-glucose; dTDP-4-amino-4,6-dideoxy-D-glucose; Acarbose; dTDP-4-oxo-6-deoxy-D-glucose; Validamycin A; 2-epi-5-epi-Valiolone; 2-epi-5-epi-Valiolone 7-phosphate; 5-epi-Valiolone 7-phosphate; 5-epi-Valiolone; 2-Keto-5-epi-valiolone; Valienone; Valienone 7-phosphate; Salbostatin; Cetoniacytone A; Validoxylamine A; alpha-D-Sedoheptulopyranose 7-phosphate; Acarbose 7IV-phosphate; 5-epi-Valiolol 7-phosphate; 1-epi-Valienol 7-phosphate; 1,7-Diphospho-1-epi-valienol; NDP-1-epi-valienol 7-phosphate; dTDP-acarviose-7-phosphate; 1-epi-Valienol 1-phosphate; NDP-1-epi-valienol; Salbostatin 6'-phosphate; Validamine 7-phosphate; Validone 7-phosphate; Validoxylamine A 7'-phosphate; 2-Amino-5-epi-valiolone; 2-Aminovalienone; Cetoniacytone B; Validamycin B; Valienol 1-phosphate; GDP-valienol; Valienol 7-phosphate

Related pathways
* Pentose phosphate pathway; Amino sugar and nucleotide sugar metabolism
